Organism: Legionella busanensis. Proteins placed by automatic annotation (unreviewed entries).

Sub-pathway: glutaryl-CoA from L-lysine
Step 6 of 6: dihydrolipoyllysine-residue succinyltransferase (EC 2.3.1.61). Genes: sucB (NCTC13316_02838, A0A378JN83)
  N(6)-[(R)-dihydrolipoyl]-L-lysyl-[protein] + succinyl-CoA = N(6)-[(R)-S(8)-succinyldihydrolipoyl]-L-lysyl-[protein] + CoA [RHEA:15213]

Pathway: L-lysine degradation via saccharopine pathway (amino-acid degradation) in Legionella busanensis.
